Organism: Oryza sativa ssp. japonica
Source: MapMan bin assignment (PLAZA 5.0)

ER (ERQC) machinery (19):
- CRO1 (calreticulin-like)
- LOC4325355 (heat shock 70 kDa protein 15)
- LOC4327149 (alpha-mannosidase I MNS4)
- LOC4328607 (dnaJ protein P58IPK homolog A-like)
- LOC4330236 (UDP-glucose:glycoprotein glucosyltransferase)
- LOC4330492 (heat shock 70 kDa protein 17)
- LOC4330685 (alpha-mannosidase I MNS5)
- LOC4332515 (dnaJ protein ERDJ3A-like)
- LOC4334675 (calreticulin-like)
- LOC4335732 (calnexin homolog)
- LOC4337984 (heat shock 70 kDa protein 15)
- LOC4338088 (mannosyl-oligosaccharide 1,2-alpha-mannosidase MNS3)
- LOC4339262 (calreticulin-3)
- LOC4345160 (stromal cell-derived factor 2-like protein)
- LOC4345684 (stromal cell-derived factor 2-like protein)
- LOC4347551 (hsp70 nucleotide exchange factor FES1)
- LOC4351914 (dnaJ protein ERDJ7-like)
- LOC9267167 (calreticulin-3)
- P58B

Ribosome-associated chaperone activities (10):
- LOC9270256 (nascent polypeptide-associated complex subunit alpha-like protein 2)
- LOC4338602 (nascent polypeptide-associated complex subunit alpha-like protein 1)
- LOC9268633 (uncharacterized LOC9268633)
- LOC4348929 (basic transcription factor 3)
- LOC4331347 (basic transcription factor 3)
- Os07g0407300
- LOC4331439 (nascent polypeptide-associated complex subunit alpha-like protein 1)
- LOC4326505 (nascent polypeptide-associated complex subunit alpha-like protein 1)
- LOC4334799 (basic transcription factor 3)
- LOC4352284 (DNAJ protein JJJ1 homolog)

Mitochondrial Hsp70 chaperone system (7):
LOC4330888, LOC4331379, LOC4339933, LOC4345316, LOC4346621, LOC4351608, LOC9270165

Plastidial Hsp70 chaperone system (8):
- LOC107275576 (chaperone protein dnaJ A7A, chloroplastic-like)
- LOC4329960 (uncharacterized LOC4329960)
- LOC4331058 (uncharacterized LOC4331058)
- LOC4335871 (uncharacterized LOC4335871)
- LOC4338354 (stromal 70 kDa heat shock-related protein, chloroplastic)
- LOC4338449 (chaperone protein dnaJ A7A, chloroplastic-like)
- LOC4338452 (chaperone protein dnaJ A7A, chloroplastic-like)
- LOC4351875 (stromal 70 kDa heat shock-related protein, chloroplastic)

Cytosolic Hsp70 chaperone system (28):
LOC4326364, LOC4327388, LOC4327432, LOC4328175, LOC4329116, LOC4329657, LOC4330201, LOC4332080, LOC4332391, LOC4332413, LOC4332420, LOC4334359, LOC4334598, LOC4334611, LOC4336584, LOC4337026, LOC4339012, LOC4339491, LOC4339609, LOC4339971, LOC4344726, LOC4346080, LOC4346224, LOC4347450, LOC4347626,
LOC4351208, LOC9268042, OsDjA12

Hsp90 chaperone system (13):
Os01g0512800, LOC9267802, LOC4352339, LOC4326682, LOC4345951, LOC4345369, LOC4347356, LOC4332979, LOC4342077, LOC4347405, LOC4345893, LOC4333609, LOC4347402

Hsp60 chaperone system (15):
- LOC107275738 (chaperonin 60 subunit beta 4, chloroplastic)
- LOC4327993 (ruBisCO large subunit-binding protein subunit beta, chloroplastic)
- LOC4330925 (20 kDa chaperonin, chloroplastic)
- LOC4331590 (chaperonin CPN60-1, mitochondrial)
- LOC4332912 (10 kDa chaperonin, mitochondrial)
- LOC4339466 (chaperonin CPN60-like 2, mitochondrial)
- LOC4339910 (ruBisCO large subunit-binding protein subunit beta, chloroplastic)
- LOC4340394 (20 kDa chaperonin, chloroplastic)
- LOC4344071 (10 kDa chaperonin, mitochondrial)
- LOC4347161 (20 kDa chaperonin, chloroplastic)
- LOC4348824 (chaperonin CPN60-1, mitochondrial)
- LOC4349426 (10 kDa chaperonin 1, chloroplastic)
- LOC4351976 (ruBisCO large subunit-binding protein subunit alpha, chloroplastic)
- LOC9268167 (ruBisCO large subunit-binding protein subunit alpha)
- Os06g0197550

SmallHsp holdase chaperone activities (16):
- LOC4328736 (19.0 kDa class II heat shock protein)
- LOC4332357 (17.9 kDa class I heat shock protein-like)
- LOC4335956 (23.2 kDa heat shock protein-like)
- LOC4332237 (26.7 kDa heat shock protein, chloroplastic-like)
- LOC4325342 (18.0 kDa class II heat shock protein-like)
- LOC4325697 (16.9 kDa class I heat shock protein 1-like)
- LOC4330786 (24.1 kDa heat shock protein, mitochondrial-like)
- LOC4330933 (18.6 kDa class III heat shock protein-like)
- LOC4325696 (16.9 kDa class I heat shock protein 3-like)
- LOC4332363 (17.7 kDa class I heat shock protein-like)
- LOC4340508 (26.2 kDa heat shock protein, mitochondrial)
- LOC4332361 (18.1 kDa class I heat shock protein-like)
- LOC4340661 (16.0 kDa heat shock protein, peroxisomal-like)
- LOC4332360 (17.4 kDa class I heat shock protein-like)
- LOC4339231 (22.3 kDa class VI heat shock protein-like)
- LOC4325698 (16.9 kDa class I heat shock protein 2-like)

MapMan bin: Protein homeostasis > protein quality control
Identifier: 19.1
Parent bin: Protein homeostasis
Child terms with annotated genes: Protein homeostasis > protein quality control > ER Quality Control (ERQC) machinery (19); Protein homeostasis > protein quality control > ribosome-associated chaperone activities (10); Protein homeostasis > protein quality control > mitochondrial Hsp70 chaperone system (7); Protein homeostasis > protein quality control > plastidial Hsp70 chaperone system (8); Protein homeostasis > protein quality control > cytosolic  Hsp70 chaperone system (28); Protein homeostasis > protein quality control > Hsp90 chaperone system (13); Protein homeostasis > protein quality control > Hsp60 chaperone system (15); Protein homeostasis > protein quality control > smallHsp holdase chaperone activities (16)
